A KEGG organism pathway
Organism: Dyadobacter chenwenxiniae (Prokaryotes > Bacteria > Bacteroidota > Dyadobacter)
Derived from the reference map by orthology, which does not show that the pathway is active here.

## Reactions
Cyclohexane-1-carboxylate => trans-4-Hydroxycyclohexanecarboxylate. Cyclohexane-1-carboxylate + 2 Reduced ferredoxin + Oxygen + 2 H+ <=> trans-4-Hydroxycyclohexanecarboxylate + 2 Oxidized ferredoxin + H2O (R13327, EC 1.14.15.40). Catalysed by ferredoxin, 2Fe-2S: MUK70_08915.
Catechol => 2-Hydroxymuconate semialdehyde. Catechol + Oxygen <=> 2-Hydroxymuconate semialdehyde (R00816, EC 1.13.11.2). Catalysed by catechol 2,3-dioxygenase: MUK70_02605.
2-Hydroxymuconate <=> gamma-Oxalocrotonate (R03966, EC 5.3.2.6). Catalysed by 4-oxalocrotonate tautomerase: MUK70_06105.
3-Oxoadipyl-CoA => Succinyl-CoA + Acetyl-CoA. Succinyl-CoA + Acetyl-CoA <=> CoA + 3-Oxoadipyl-CoA (R00829, EC 2.3.1.16). Catalysed by acetyl-CoA acyltransferase: MUK70_24535.
3-Hydroxypimeloyl-CoA => 3-Oxopimeloyl-CoA. 3-Hydroxypimeloyl-CoA + NAD+ <=> 3-Oxopimeloyl-CoA + NADH + H+ (R05305, EC 1.1.1.35). Catalysed by 3-hydroxyacyl-CoA dehydrogenase: MUK70_24410.
3-Oxopimeloyl-CoA => Glutaryl-CoA. 3-Oxopimeloyl-CoA + CoA <=> Glutaryl-CoA + Acetyl-CoA (R05586, EC 2.3.1.16). Catalysed by acetyl-CoA acyltransferase: MUK70_24535.
Glutaryl-CoA => Crotonoyl-CoA. Glutaryl-CoA + Electron-transferring flavoprotein <=> Crotonoyl-CoA + Reduced electron-transferring flavoprotein + CO2 (R02488, EC 1.3.8.6). Catalysed by glutaryl-CoA dehydrogenase: MUK70_13770, MUK70_29800.
(S)-3-Hydroxybutanoyl-CoA => Acetoacetyl-CoA. (S)-3-Hydroxybutanoyl-CoA + NADP+ <=> Acetoacetyl-CoA + NADPH + H+ (R01976, EC 1.1.1.157). Catalysed by 3-hydroxybutyryl-CoA dehydrogenase: MUK70_15855.
Acetoacetyl-CoA => Acetyl-CoA. 2 Acetyl-CoA <=> CoA + Acetoacetyl-CoA (R00238, EC 2.3.1.16, 2.3.1.9). Catalysed by acetyl-CoA C-acetyltransferase: MUK70_12310; acetyl-CoA acyltransferase: MUK70_24535.
3-Sulfocatechol => 2-Hydroxymuconate. 3-Sulfocatechol + Oxygen + H2O <=> 2-Hydroxymuconate + Sulfite (R07795, EC 1.13.11.2). Catalysed by catechol 2,3-dioxygenase: MUK70_02605.

The pathway described above: Benzoate degradation - Dyadobacter chenwenxiniae
KEGG pathway dcn00362
Class: Metabolism > Xenobiotics biodegradation and metabolism
